# Rhizobium sp. ZPR3

Carbohydrate-active enzymes of this genome, by CAZy family (locus or protein name [GenBank protein]).
Taxonomy ID: 3158967
Lineage: cellular organisms; Bacteria; Pseudomonadati; Pseudomonadota; Alphaproteobacteria; Hyphomicrobiales; Rhizobiaceae; Rhizobium/Agrobacterium group; Rhizobium; unclassified Rhizobium
Glycoside Hydrolases (GH) in 64 proteins; GlycosylTransferases (GT) in 81 proteins; Polysaccharide Lyases (PL) in 1 proteins; Carbohydrate Esterases (CE) in 5 proteins; Carbohydrate-Binding Modules (CBM) in 8 proteins

GH1 (1): ABM479_13150 [XBT91754.1]
GH2 (5): ABM479_19765 [XBT95783.1]; ABM479_23515 [XBT96491.1]; ABM479_15840 [XBT92247.1]; ABM479_08100 [XBT94398.1]; ABM479_22905 [XBT96376.1]
GH3 (3): ABM479_32570 [XBT96973.1]; ABM479_27300 [XBT95640.1]; ABM479_06120 (NagZ) [XBT94033.1]
GH4 (3): ABM479_22870 [XBT96369.1]; ABM479_22895 [XBT96374.1]; ABM479_32955 [XBT97048.1]
GH5 (3): ABM479_21180 [XBT96051.1]; ABM479_18755 [XBT94934.1]; ABM479_20760 [XBT95973.1]
GH8 (1): ABM479_27545 [XBT95688.1]
GH13 (3): ABM479_10695 [XBT91286.1]; ABM479_01330 [XBT93152.1]; ABM479_28490 [XBT97222.1]
GH15 (1): ABM479_31435 [XBT96760.1]
GH16 (3): ABM479_31785 [XBT96826.1]; ABM479_22995 [XBT96394.1]; ABM479_25230 [XBT95245.1]
GH20 (2): ABM479_20175 [XBT95859.1]; ABM479_18830 [XBT92779.1]
GH23 (8): ABM479_09555 [XBT94680.1]; ABM479_03705 [XBT93590.1]; ABM479_34790 [XBT97871.1]; ABM479_34770 [XBT97867.1]; ABM479_17655 [XBT92563.1]; ABM479_35350 [XBT98121.1]; ABM479_25565 [XBT95309.1]; ABM479_09580 [XBT94685.1]
GH25 (3): ABM479_04895 [XBT93809.1]; ABM479_09600 [XBT94688.1]; ABM479_02250 [XBT94764.1]
GH26 (1): ABM479_31655 [XBT96800.1]
GH29 (1): ABM479_22215 (fragment) [XBT96544.1]
GH38 (1): ABM479_31620 [XBT96793.1]
GH42 (1): ABM479_28295 [XBT97187.1]
GH43+CBM91 (1): ABM479_08080 [XBT94394.1]
GH51 (2): ABM479_35685 [XBT98059.1]; ABM479_25930 [XBT95379.1]
GH78 (1): ABM479_32205 [XBT96906.1]
GH94 (1): ABM479_23510 [XBT96490.1]
GH102 (1): ABM479_17170 [XBT92478.1]
GH103 (4): ABM479_17810 [XBT94925.1]; ABM479_17005 [XBT92449.1]; ABM479_09605 [XBT94689.1]; ABM479_12760 [XBT91681.1]
GH127 (1): ABM479_25580 [XBT95312.1]
GH144 (1): ABM479_15450 [XBT92177.1]
GH154 (1): ABM479_15780 [XBT94892.1]
GH165 (1): ABM479_29775 [XBT97454.1]
GH172 (1): ABM479_30915 [XBT96658.1]
GHnc (3): ABM479_01220 [XBT94954.1]; ABM479_16380 [XBT94905.1]; ABM479_15790 [XBT92239.1]
GT1 (3): ABM479_22830 [XBT96363.1]; ABM479_22840 [XBT96364.1]; ABM479_15310 [XBT92150.1]
GT2 (19): ABM479_30095 [XBT97517.1]; ABM479_30100 [XBT97518.1]; ABM479_02710 [XBT93409.1]; ABM479_23015 [XBT96398.1]; ABM479_19040 [XBT92816.1]; ABM479_23780 [XBT94984.1]; ABM479_23010 [XBT96397.1]; ABM479_27535 (BcsA) [XBT95686.1]; ABM479_22985 [XBT96392.1]; ABM479_08760 [XBT94528.1]; ABM479_23005 [XBT96396.1]; ABM479_15480 [XBT92183.1]; ABM479_03545 [XBT94780.1]; ABM479_32725 [XBT97003.1]; ABM479_30110 [XBT97520.1]; ABM479_08755 [XBT94527.1]; ABM479_20765 [XBT95974.1]; ABM479_22975 [XBT96390.1]; ABM479_31670 [XBT96803.1]
GT2+GT2 (2): ABM479_16490 [XBT92359.1]; ABM479_04680 [XBT93772.1]
GT4 (19): ABM479_31715 [XBT96812.1]; ABM479_04500 [XBT93738.1]; ABM479_10730 [XBT91293.1]; ABM479_21195 [XBT96054.1]; ABM479_26575 [XBT95504.1]; ABM479_09325 [XBT94635.1]; ABM479_10145 [XBT91184.1]; ABM479_30910 [XBT96657.1]; ABM479_22780 [XBT96354.1]; ABM479_15475 [XBT92182.1]; ABM479_16600 [XBT92377.1]; ABM479_26615 [XBT95511.1]; ABM479_04515 [XBT93741.1]; ABM479_31730 [XBT96815.1]; ABM479_30085 [XBT97515.1]; ABM479_16645 [XBT94911.1]; ABM479_16480 [XBT92357.1]; ABM479_22835 [XBT96548.1]; ABM479_08750 (fragment) [XBT94526.1]
GT4+GT4 (1): ABM479_26540 [XBT95497.1]
GT4+GT4+GT4 (1): ABM479_32740 [XBT97006.1]
GT5 (1): ABM479_12910 (GlgA) [XBT91709.1]
GT8 (1): ABM479_12250 [XBT91584.1]
GT19 (1): ABM479_06540 (LpxB) [XBT94106.1]
GT20 (1): ABM479_19395 (OtsA) [XBT92884.1]
GT25 (4): ABM479_12170 [XBT91568.1]; ABM479_18770 [XBT92767.1]; ABM479_12665 (fragment) [XBT94863.1]; ABM479_20215 [XBT95867.1]
GT26 (2): ABM479_21160 [XBT96047.1]; ABM479_01295 [XBT94956.1]
GT28 (1): ABM479_09495 (MurG) [XBT94669.1]
GT30 (1): ABM479_01940 (WaaA) [XBT93267.1]
GT35 (2): ABM479_12895 [XBT91706.1]; ABM479_07125 [XBT94216.1]
GT41 (2): ABM479_01165 [XBT93122.1]; ABM479_32525 [XBT96964.1]
GT51 (5): ABM479_05135 [XBT93851.1]; ABM479_17965 [XBT92619.1]; ABM479_03345 [XBT93527.1]; ABM479_16055 (MtgA) [XBT94897.1]; ABM479_18985 (PbpC) [XBT92805.1]
GT60 (1): ABM479_35240 [XBT98099.1]
GT70 (1): ABM479_09825 [XBT94729.1]
GT73 (1): ABM479_10155 [XBT91186.1]
GT83 (1): ABM479_32030 [XBT96872.1]
GT84+GH189+GH94 (2): ABM479_19605 [XBT95752.1]; ABM479_16160 [XBT92307.1]
GT107 (1): ABM479_09125 [XBT94599.1]
GT107+GT107 (1): ABM479_26580 [XBT95505.1]
GT119 (1): ABM479_09500 (FtsW) [XBT94670.1]
GT121 (1): ABM479_16300 [XBT92329.1]
GTnc (5): ABM479_31725 [XBT96814.1]; ABM479_00610 [XBT93016.1]; ABM479_23775 [XBT94983.1]; ABM479_23000 [XBT96395.1]; ABM479_02070 [XBT94965.1]
PL5 (1): ABM479_28615 [XBT97246.1]
CE2 (1): ABM479_16105 (fragment) [XBT92297.1]
CE4 (2): ABM479_04140 [XBT93671.1]; ABM479_10890 (PuuE) [XBT91325.1]
CE9 (1): ABM479_15925 (NagA) [XBT92264.1]
CE11 (1): ABM479_09450 (LpxC) [XBT94660.1]
CBM48+GH13 (2): ABM479_12900 (GlgB) [XBT91707.1]; ABM479_12920 (GlgX) [XBT91711.1]
CBM50 (3): ABM479_03890 [XBT94784.1]; ABM479_28645 [XBT97252.1]; ABM479_12720 [XBT91673.1]
CBM50+CBM50 (1): ABM479_06165 [XBT94040.1]
CBMnc (1): ABM479_20435 [XBT95909.1]